Organism: Cryoendolithus antarcticus. Proteins placed by automatic annotation (unreviewed entries).

Sub-pathway: glutathione from L-cysteine and L-glutamate
Step 1 of 2: glutamate--cysteine ligase (EC 6.3.2.2). Genes: B0A48_08371 (A0A1V8T597), B0A48_04253 (A0A1V8TEU2)
  L-cysteine + L-glutamate + ATP = gamma-L-glutamyl-L-cysteine + ADP + phosphate + H(+) [RHEA:13285]
Step 2 of 2: glutathione synthase (EC 6.3.2.3). Genes: B0A48_10374 (A0A1V8SXA2), B0A48_09553 (A0A1V8T043)
  gamma-L-glutamyl-L-cysteine + glycine + ATP = glutathione + ADP + phosphate + H(+) [RHEA:13557]

Not placed at a step:
Other members. Genes: B0A48_08528 (A0A1V8T5X1), B0A48_04299 (A0A1V8TF92)

Pathway: glutathione biosynthesis (sulfur metabolism) in Cryoendolithus antarcticus.
